Cobalamine/B12 biosynthesis in Oceanisphaera profunda SM1222

Genome GCF_002157895.1 (Gammaproteobacteria); 8 of 24 orthologous groups present.

- CysG, Uroporphyrinogen-III C-methyltransferase (COG0007; EC 2.1.1.107): CBP31_RS05905 (WP_087035409.1, 469 aa)
  uroporphyrinogen III + 2 S-adenosyl-L-methionine = precorrin-2 + 2 S-adenosyl-L-homocysteine + H(+)
- CobT2, Cobalamin biosynthesis cobaltochelatase CobT subunit (COG4547; EC 6.6.1.2): CBP31_RS11350 (WP_087037348.1, 578 aa)
  hydrogenobyrinate a,c-diamide + Co(2+) + ATP + H2O = cob(II)yrinate a,c diamide + ADP + phosphate + 5 H(+)
- BtuR, ATP:corrinoid adenosyltransferase (COG2109; EC 2.5.1.17): CBP31_RS01520 (WP_087034557.1, 207 aa)
  (1) 2 cob(II)alamin + reduced [electron-transfer flavoprotein] + 2 ATP = 2 adenosylcob(III)alamin + 2 triphosphate + oxidized [electron-transfer flavoprotein] + 3 H(+). (2) 2 cob(II)yrinate a,c diamide + reduced [electron-transfer flavoprotein] + 2 ATP = 2 adenosylcob(III)yrinate a,c-diamide + 2 triphosphate + oxidized [electron-transfer flavoprotein] + 3 H(+)
- PduO, Cob(II)alamin adenosyltransferase (COG2096; EC 2.5.1.17): CBP31_RS06440 (WP_087035589.1, 175 aa)
  (1) 2 cob(II)alamin + reduced [electron-transfer flavoprotein] + 2 ATP = 2 adenosylcob(III)alamin + 2 triphosphate + oxidized [electron-transfer flavoprotein] + 3 H(+). (2) 2 cob(II)yrinate a,c diamide + reduced [electron-transfer flavoprotein] + 2 ATP = 2 adenosylcob(III)yrinate a,c-diamide + 2 triphosphate + oxidized [electron-transfer flavoprotein] + 3 H(+)
- CbiB, Cobalamin biosynthesis protein CobD/CbiB (COG1270; EC 6.3.1.10): CBP31_RS05685 (WP_087035333.1, 309 aa)
  (1) (R)-1-aminopropan-2-yl phosphate + adenosylcob(III)yrate + ATP = adenosylcob(III)inamide phosphate + ADP + phosphate + H(+). (2) (R)-1-aminopropan-2-ol + adenosylcob(III)yrate + ATP = adenosylcob(III)inamide + ADP + phosphate + H(+)
- CobS, Cobalamin synthase CobS (adenosylcobinamide-GDP ribazoletransferase) (COG0368; EC 2.7.8.26): CBP31_RS02290 (WP_087034687.1, 274 aa)
  (1) alpha-ribazole + adenosylcob(III)inamide-GDP = adenosylcob(III)alamin + GMP + H(+). (2) alpha-ribazole 5'-phosphate + adenosylcob(III)inamide-GDP = adenosylcob(III)alamin 5'-phosphate + GMP + H(+)
- SirB, Sirohydrochlorin ferrochelatase (COG2138; EC 4.99.1.3): CBP31_RS04200 (WP_087035014.1, 118 aa)
  (1) Co-sirohydrochlorin + 2 H(+) = sirohydrochlorin + Co(2+). (2) Co-precorrin-2 + 3 H(+) = precorrin-2 + Co(2+)
- CobT, NaMN:DMB phosphoribosyltransferase (COG2038; EC 2.4.2.21): CBP31_RS02285 (WP_087034686.1, 358 aa)
  5,6-dimethylbenzimidazole + nicotinate beta-D-ribonucleotide = alpha-ribazole 5'-phosphate + nicotinate + H(+)
Not found in this genome: CobF (COG2243), CobJ (COG1010), CobM (COG2875), CobK (COG2099), CobL (COG2241), CobL (COG2242), CobH (COG2082), CobB (COG1797), CobN (COG1429), CobQ (COG1492), CobY (COG2266), CobU (COG2087), CbiK (COG4822), CbiG (COG2073), CbiD (COG1903), CbiZ (COG1865)
